Protein glycosylation in Moelleriella libera RCEF 2490

Class: Protein modification. Proteins placed by automatic annotation (unreviewed entries).

Member: UDP-N-acetylglucosamine--dolichyl-phosphate N-acetylglucosaminephosphotransferase (EC 2.7.8.15). Genes: AAL_02724 (A0A168EUU7)
  a di-trans,poly-cis-dolichyl phosphate + UDP-N-acetyl-alpha-D-glucosamine = an N-acetyl-alpha-D-glucosaminyl-diphospho-di-trans,poly-cis-dolichol + UMP [RHEA:13289]
Member: dolichyldiphosphatase (EC 3.6.1.43). Genes: AAL_03734 (A0A168CET1)
  a di-trans,poly-cis-dolichyl diphosphate + H2O = a di-trans,poly-cis-dolichyl phosphate + phosphate + H(+) [RHEA:14385]
Member: dolichyl-phosphate-mannose--protein mannosyltransferase (EC 2.4.1.109). Genes: AAL_04082 (A0A162IQH5)
  a di-trans,poly-cis-dolichyl beta-D-mannosyl phosphate + L-seryl-[protein] = 3-O-(alpha-D-mannosyl)-L-seryl-[protein] + a di-trans,poly-cis-dolichyl phosphate + H(+) [RHEA:17377]
  a di-trans,poly-cis-dolichyl beta-D-mannosyl phosphate + L-threonyl-[protein] = 3-O-(alpha-D-mannosyl)-L-threonyl-[protein] + a di-trans,poly-cis-dolichyl phosphate + H(+) [RHEA:53396]
Member: dolichyl-phosphate beta-D-mannosyltransferase (EC 2.4.1.83). Genes: AAL_02409 (A0A168EJI2)
  a di-trans,poly-cis-dolichyl phosphate + GDP-alpha-D-mannose = a di-trans,poly-cis-dolichyl beta-D-mannosyl phosphate + GDP [RHEA:21184]
Member: dolichyl-diphosphooligosaccharide--protein glycotransferase (EC 2.4.99.18). Genes: AAL_00061 (A0A162K3C4)
  a di-trans,poly-cis-dolichyl diphosphooligosaccharide + L-asparaginyl-[protein] = N(4)-(oligosaccharide-(1->4)-N-acetyl-beta-D-glucosaminyl-(1->4)-N-acetyl-beta-D-glucosaminyl)-L-asparaginyl-[protein] + a di-trans,poly-cis-dolichyl diphosphate + H(+) [RHEA:22980]
Member: GDP-Man:Man1GlcNAc2-PP-dolichol alpha-1,3-mannosyltransferase (EC 2.4.1.132); GDP-Man:Man2GlcNAc2-PP-dolichol alpha-1,6-mannosyltransferase (EC 2.4.1.257). Genes: AAL_03294 (A0A166PKB8)
  a beta-D-Man-(1->4)-beta-D-GlcNAc-(1->4)-alpha-D-GlcNAc-diphospho-di-trans,poly-cis-dolichol + GDP-alpha-D-mannose = an alpha-D-Man-(1->3)-beta-D-Man-(1->4)-beta-D-GlcNAc-(1->4)-alpha-D-GlcNAc-diphospho-di-trans,poly-cis-dolichol + GDP + H(+) [RHEA:29515]
  an alpha-D-Man-(1->3)-beta-D-Man-(1->4)-beta-D-GlcNAc-(1->4)-alpha-D-GlcNAc-diphospho-di-trans,poly-cis-dolichol + GDP-alpha-D-mannose = an alpha-D-Man-(1->3)-[alpha-D-Man-(1->6)]-beta-D-Man-(1->4)-beta-D-GlcNAc-(1->4)-alpha-D-GlcNAc-diphospho-di-trans,poly-cis-dolichol + GDP + H(+) [RHEA:29519]
Member: GDP-Man:Man3GlcNAc2-PP-dolichol alpha-1,2-mannosyltransferase (EC 2.4.1.131). Genes: AAL_01194 (A0A166VJD9)
  an alpha-D-Man-(1->3)-[alpha-D-Man-(1->6)]-beta-D-Man-(1->4)-beta-D-GlcNAc-(1->4)-alpha-D-GlcNAc-diphospho-di-trans,poly-cis-dolichol + 2 GDP-alpha-D-mannose = an alpha-D-Man-(1->2)-alpha-D-Man-(1->2)-alpha-D-Man-(1->3)-[alpha-D-Man-(1->6)]-beta-D-Man-(1->4)-beta-D-GlcNAc-(1->4)-alpha-D-GlcNAc-diphospho-di-trans,poly-cis-dolichol + 2 GDP + 2 H(+) [RHEA:29523]
Member: dolichyl-P-Man:Man5GlcNAc2-PP-dolichol alpha-1,3-mannosyltransferase (EC 2.4.1.258). Genes: AAL_04635 (A0A168BJZ6)
  an alpha-D-Man-(1->2)-alpha-D-Man-(1->2)-alpha-D-Man-(1->3)-[alpha-D-Man-(1->6)]-beta-D-Man-(1->4)-beta-D-GlcNAc-(1->4)-alpha-D-GlcNAc-diphospho-di-trans,poly-cis-dolichol + a di-trans,poly-cis-dolichyl beta-D-mannosyl phosphate = an alpha-D-Man-(1->2)-alpha-D-Man-(1->2)-alpha-D-Man-(1->3)-[alpha-D-Man-(1->3)-alpha-D-Man-(1->6)]-beta-D-Man-(1->4)-beta-D-GlcNAc-(1->4)-alpha-D-GlcNAc-diphospho-di-trans,poly-cis-dolichol + a di-trans,poly-cis-dolichyl phosphate + H(+) [RHEA:29527]
Member: dolichyl-P-Man:Man7GlcNAc2-PP-dolichol alpha-1,6-mannosyltransferase (EC 2.4.1.260). Genes: AAL_07749 (A0A166NE67), AAL_07750 (A0A167WZB4)
  an alpha-D-Man-(1->2)-alpha-D-Man-(1->2)-alpha-D-Man-(1->3)-[alpha-D-Man-(1->2)-alpha-D-Man-(1->3)-alpha-D-Man-(1->6)]-beta-D-Man-(1->4)-beta-D-GlcNAc-(1->4)-alpha-D-GlcNAc-diphospho-di-trans,poly-cis-dolichol + a di-trans,poly-cis-dolichyl beta-D-mannosyl phosphate = an alpha-D-Man-(1->2)-alpha-D-Man-(1->2)-alpha-D-Man-(1->3)-[alpha-D-Man-(1->2)-alpha-D-Man-(1->3)-[alpha-D-Man-(1->6)]-alpha-D-Man-(1->6)]-beta-D-Man-(1->4)-beta-D-GlcNAc-(1->4)-alpha-D-GlcNAc-diphospho-di-trans,poly-cis-dolichol + a di-trans,poly-cis-dolichyl phosphate + H(+) [RHEA:29535]
Member: dolichyl-P-Glc:Glc2Man9GlcNAc2-PP-dolichol alpha-1,2-glucosyltransferase (EC 2.4.1.256). Genes: AAL_05733 (A0A168A1E8)
  an alpha-D-Glc-(1->3)-alpha-D-Glc-(1->3)-alpha-D-Man-(1->2)-alpha-D-Man-(1->2)-alpha-D-Man-(1->3)-[alpha-D-Man-(1->2)-alpha-D-Man-(1->3)-[alpha-D-Man-(1->2)-alpha-D-Man-(1->6)]-alpha-D-Man-(1->6)]-beta-D-Man-(1->4)-beta-D-GlcNAc-(1->4)-alpha-D-GlcNAc-diphospho-di-trans,poly-cis-dolichol + a di-trans,poly-cis-dolichyl beta-D-glucosyl phosphate = a alpha-D-Glc-(1->2)-alpha-D-Glc-(1->3)-alpha-D-Glc-(1->3)-alpha-D-Man-(1->2)-alpha-D-Man-(1->2)-alpha-D-Man-(1->3)-[alpha-D-Man-(1->2)-alpha-D-Man-(1->3)-[alpha-D-Man-(1->2)-alpha-D-Man-(1->6)]-alpha-D-Man-(1->6)]-beta-D-Man-(1->4)-beta-D-GlcNAc-(1->4)-alpha-D-GlcNAc-diphospho-di-trans,poly-cis-dolichol + a di-trans,poly-cis-dolichyl phosphate + H(+) [RHEA:29543]
Member: dolichyl-P-Glc:Glc1Man9GlcNAc2-PP-dolichol alpha-1,3-glucosyltransferase (EC 2.4.1.265). Genes: AAL_06949 (A0A162IAC7)
  an alpha-D-Glc-(1->3)-alpha-D-Man-(1->2)-alpha-D-Man-(1->2)-alpha-D-Man-(1->3)-[alpha-D-Man-(1->2)-alpha-D-Man-(1->3)-[alpha-D-Man-(1->2)-alpha-D-Man-(1->6)]-alpha-D-Man-(1->6)]-beta-D-Man-(1->4)-beta-D-GlcNAc-(1->4)-alpha-D-GlcNAc-diphospho-di-trans,poly-cis-dolichol + a di-trans,poly-cis-dolichyl beta-D-glucosyl phosphate = an alpha-D-Glc-(1->3)-alpha-D-Glc-(1->3)-alpha-D-Man-(1->2)-alpha-D-Man-(1->2)-alpha-D-Man-(1->3)-[alpha-D-Man-(1->2)-alpha-D-Man-(1->3)-[alpha-D-Man-(1->2)-alpha-D-Man-(1->6)]-alpha-D-Man-(1->6)]-beta-D-Man-(1->4)-beta-D-GlcNAc-(1->4)-alpha-D-GlcNAc-diphospho-di-trans,poly-cis-dolichol + a di-trans,poly-cis-dolichyl phosphate + H(+) [RHEA:31307]
Member: ditrans,polycis-polyprenyl diphosphate synthase [(2E,6E)-farnesyl diphosphate specific] (EC 2.5.1.87). Genes: AAL_07763 (A0A167WZP3)
  n isopentenyl diphosphate + (2E,6E)-farnesyl diphosphate = a di-trans,poly-cis-polyprenyl diphosphate + n diphosphate [RHEA:53008]
Member: dolichyl-phosphate-mannose--protein mannosyltransferase (EC 2.4.1.109). Genes: AAL_04721 (A0A166PAQ7), AAL_03632 (A0A168DEX3)
  a di-trans,poly-cis-dolichyl beta-D-mannosyl phosphate + L-threonyl-[protein] = 3-O-(alpha-D-mannosyl)-L-threonyl-[protein] + a di-trans,poly-cis-dolichyl phosphate + H(+) [RHEA:53396]
  a di-trans,poly-cis-dolichyl beta-D-mannosyl phosphate + L-seryl-[protein] = 3-O-(alpha-D-mannosyl)-L-seryl-[protein] + a di-trans,poly-cis-dolichyl phosphate + H(+) [RHEA:17377]
Member: mannosyl-oligosaccharide 1,2-alpha-mannosidase (EC 3.2.1.113). Genes: AAL_03969 (A0A166PHA8), AAL_07970 (A0A167WF76)
  N(4)-(alpha-D-Man-(1->2)-alpha-D-Man-(1->2)-alpha-D-Man-(1->3)-[alpha-D-Man-(1->2)-alpha-D-Man-(1->3)-[alpha-D-Man-(1->2)-alpha-D-Man-(1->6)]-alpha-D-Man-(1->6)]-beta-D-Man-(1->4)-beta-D-GlcNAc-(1->4)-beta-D-GlcNAc)-L-asparaginyl-[protein] (N-glucan mannose isomer 9A1,2,3B1,2,3) + 4 H2O = N(4)-(alpha-D-Man-(1->3)-[alpha-D-Man-(1->3)-[alpha-D-Man-(1->6)]-alpha-D-Man-(1->6)]-beta-D-Man-(1->4)-beta-D-GlcNAc-(1->4)-beta-D-GlcNAc)-L-asparaginyl-[protein] (N-glucan mannose isomer 5A1,2) + 4 beta-D-mannose [RHEA:56008]
  N(4)-(alpha-D-Man-(1->2)-alpha-D-Man-(1->2)-alpha-D-Man-(1->3)-[alpha-D-Man-(1->3)-[alpha-D-Man-(1->2)-alpha-D-Man-(1->6)]-alpha-D-Man-(1->6)]-beta-D-Man-(1->4)-beta-D-GlcNAc-(1->4)-beta-D-GlcNAc)-L-asparaginyl-[protein] (N-glucan mannose isomer 8A1,2,3B1,3) + 3 H2O = N(4)-(alpha-D-Man-(1->3)-[alpha-D-Man-(1->3)-[alpha-D-Man-(1->6)]-alpha-D-Man-(1->6)]-beta-D-Man-(1->4)-beta-D-GlcNAc-(1->4)-beta-D-GlcNAc)-L-asparaginyl-[protein] (N-glucan mannose isomer 5A1,2) + 3 beta-D-mannose [RHEA:56028]
Member: mannosyl-oligosaccharide 1,2-alpha-mannosidase (EC 3.2.1.113). Genes: AAL_03627 (A0A168DEQ7)
  N(4)-(alpha-D-Man-(1->2)-alpha-D-Man-(1->2)-alpha-D-Man-(1->3)-[alpha-D-Man-(1->3)-[alpha-D-Man-(1->2)-alpha-D-Man-(1->6)]-alpha-D-Man-(1->6)]-beta-D-Man-(1->4)-beta-D-GlcNAc-(1->4)-beta-D-GlcNAc)-L-asparaginyl-[protein] (N-glucan mannose isomer 8A1,2,3B1,3) + 3 H2O = N(4)-(alpha-D-Man-(1->3)-[alpha-D-Man-(1->3)-[alpha-D-Man-(1->6)]-alpha-D-Man-(1->6)]-beta-D-Man-(1->4)-beta-D-GlcNAc-(1->4)-beta-D-GlcNAc)-L-asparaginyl-[protein] (N-glucan mannose isomer 5A1,2) + 3 beta-D-mannose [RHEA:56028]
  N(4)-(alpha-D-Man-(1->2)-alpha-D-Man-(1->2)-alpha-D-Man-(1->3)-[alpha-D-Man-(1->2)-alpha-D-Man-(1->3)-[alpha-D-Man-(1->2)-alpha-D-Man-(1->6)]-alpha-D-Man-(1->6)]-beta-D-Man-(1->4)-beta-D-GlcNAc-(1->4)-beta-D-GlcNAc)-L-asparaginyl-[protein] (N-glucan mannose isomer 9A1,2,3B1,2,3) + 4 H2O = N(4)-(alpha-D-Man-(1->3)-[alpha-D-Man-(1->3)-[alpha-D-Man-(1->6)]-alpha-D-Man-(1->6)]-beta-D-Man-(1->4)-beta-D-GlcNAc-(1->4)-beta-D-GlcNAc)-L-asparaginyl-[protein] (N-glucan mannose isomer 5A1,2) + 4 beta-D-mannose [RHEA:56008]
Member: polyprenal reductase (EC 1.3.1.94). Genes: AAL_00382 (A0A166USU1)
  a di-trans,poly-cis-dolichal + NADP(+) = a di-trans,poly-cis-polyprenal + NADPH + H(+) [RHEA:80727]
Other members. Genes: AAL_06373 (A0A162IE86), AAL_07709 (A0A166NE11), AAL_01404 (A0A166U568), AAL_01526 (A0A166U8I2), AAL_00029 (A0A166UI69), AAL_00285 (A0A166UQ67), AAL_07624 (A0A167X7M0), AAL_07316 (A0A167XL14), AAL_07231 (A0A167XW48), AAL_05614 (A0A167ZXY1), AAL_05774 (A0A168A2N5), AAL_04210 (A0A168BYI6), AAL_03608 (A0A168DE42), AAL_02779 (A0A168EWS6), AAL_01981 (A0A168F2Q2)
